EMBL GEMs Alteromonas stellipolaris LMG 21861: Glycerophospholipid metabolism (part 1 of 2)
Organism: Alteromonas stellipolaris LMG 21861
187 reactions and 19 genes.
The model file names no subsystems; reactions are grouped by the subsystem or pathway that their identifiers have in BiGG, VMH, KEGG or MetaCyc, so a group may be only a fragment of its pathway.

- Dodecanoyl-ACP (n-C12:0ACP) + H+ + Phosphate -> Acyl carrier protein + Dodecanoly-phosphate (n-C12:0) in the cytosol. Acyl-(acyl carrier protein):phosphate acyltransferase (C12:0), encoded by acpP [WP_013784457_1] and WP_057792382.1.
- Dodecanoly-phosphate (n-C12:0) + Glycerol 3-phosphate -> 1-dodecanoyl-sn-glycerol 3-phosphate + H+ + Phosphate in the cytosol. Acyl-phosphate:glycerol-3-phosphate acyltransferase (C12:0), encoded by WP_057793869.1.
- 1-dodecanoyl-sn-glycerol 3-phosphate + Dodecanoyl-ACP (n-C12:0ACP) -> Acyl carrier protein + 1,2-didodecanoyl-sn-glycerol 3-phosphate in the cytosol. 1-tetradecanoyl-sn-glycerol 3-phosphate O-acyltransferase (n-C12:0) (EC 2.3.1.51), encoded by AVL56_RS16010 [WP_057789690_1].
- CTP + H+ + 1,2-didodecanoyl-sn-glycerol 3-phosphate -> CDP-1,2-didodecanoylglycerol + Diphosphate in the cytosol. CDP-diacylglycerol synthetase (n-C12:0) (EC 2.7.7.41), encoded by AVL56_RS04865 [WP_057793430_1].
- CDP-1,2-didodecanoylglycerol + Glycerol 3-phosphate -> CMP + H+ + Phosphatidylglycerophosphate (didodecanoyl, n-C12:0) in the cytosol. Phosphatidylglycerol synthase (n-C12:0) (EC 2.7.8.5), encoded by pgsA [WP_057791898_1].
- H2O + Phosphatidylglycerophosphate (didodecanoyl, n-C12:0) -> Phosphatidylglycerol (didodecanoyl, n-C12:0) + Phosphate in the cytosol. Phosphatidylglycerol phosphate phosphatase (n-C14:0) (EC 3.1.3.27), encoded by AVL56_RS13225 [WP_057790715_1].
- CDP-1,2-didodecanoylglycerol + L-Serine -> CMP + H+ + Phosphatidylserine (didodecanoyl, n-C12:0) in the cytosol. Phosphatidylserine syntase (n-C12:0) (EC 2.7.8.8), encoded by pssA [WP_057790750_1].
- H+ + Phosphatidylserine (didodecanoyl, n-C12:0) -> CO2 + Phosphatidylethanolamine (didodecanoyl, n-C12:0) in the cytosol. Phosphatidylserine decarboxylase (n-C12:0) (EC 4.1.1.65), encoded by WP_057794296.1.
- H2O + 1,2-didodecanoyl-sn-glycerol 3-phosphate -> 1,2-Diacyl-sn-glycerol (didodecanoyl, n-C12:0) + Phosphate in the cytosol. Phosphatidate phosphatase (n-C12:0), no gene assigned.
- 1,2-Diacyl-sn-glycerol (didodecanoyl, n-C12:0) + ATP -> ADP + H+ + 1,2-didodecanoyl-sn-glycerol 3-phosphate in the cytosol. Diacylglycerol kinase (n-C12:0), encoded by AVL56_RS05235 [WP_057791820_1].
- H+ + Myristoyl-ACP (n-C14:0ACP) + Phosphate -> Acyl carrier protein + Tetradecanoyl-phosphate (n-C14:0) in the cytosol. Acyl-(acyl carrier protein):phosphate acyltransferase (C14:0), encoded by acpP [WP_013784457_1] and WP_057792382.1.
- Glycerol 3-phosphate + Tetradecanoyl-phosphate (n-C14:0) -> 1-tetradecanoyl-sn-glycerol 3-phosphate + H+ + Phosphate in the cytosol. Acyl-phosphate:glycerol-3-phosphate acyltransferase (C14:0), encoded by WP_057793869.1.
- 1-tetradecanoyl-sn-glycerol 3-phosphate + Myristoyl-ACP (n-C14:0ACP) -> Acyl carrier protein + 1,2-ditetradecanoyl-sn-glycerol 3-phosphate in the cytosol. 1-tetradecanoyl-sn-glycerol 3-phosphate O-acyltransferase (n-C14:0) (EC 2.3.1.51), encoded by AVL56_RS16010 [WP_057789690_1].
- CTP + H+ + 1,2-ditetradecanoyl-sn-glycerol 3-phosphate -> CDP-1,2-ditetradecanoylglycerol + Diphosphate in the cytosol. CDP-diacylglycerol synthetase (n-C14:0) (EC 2.7.7.41), encoded by AVL56_RS04865 [WP_057793430_1].
- CDP-1,2-ditetradecanoylglycerol + Glycerol 3-phosphate -> CMP + H+ + Phosphatidylglycerophosphate (ditetradecanoyl, n-C14:0) in the cytosol. Phosphatidylglycerol synthase (n-C14:0), encoded by pgsA [WP_057791898_1].
- H2O + Phosphatidylglycerophosphate (ditetradecanoyl, n-C14:0) -> Phosphatidylglycerol (ditetradecanoyl, n-C14:0) + Phosphate in the cytosol. Phosphatidylglycerol phosphate phosphatase (n-C14:0), encoded by AVL56_RS13225 [WP_057790715_1].
- CDP-1,2-ditetradecanoylglycerol + L-Serine -> CMP + H+ + Phosphatidylserine (ditetradecanoyl, n-C14:0) in the cytosol. Phosphatidylserine syntase (n-C14:0), no gene assigned.
- H+ + Phosphatidylserine (ditetradecanoyl, n-C14:0) -> CO2 + Phosphatidylethanolamine (ditetradecanoyl, n-C14:0) in the cytosol. Phosphatidylserine decarboxylase (n-C14:0), encoded by WP_057794296.1.
- H2O + 1,2-ditetradecanoyl-sn-glycerol 3-phosphate -> 1,2-Diacyl-sn-glycerol (ditetradecanoyl, n-C14:0) + Phosphate in the cytosol. Phosphatidate phosphatase (n-C14:0), no gene assigned.
- 1,2-Diacyl-sn-glycerol (ditetradecanoyl, n-C14:0) + ATP -> ADP + H+ + 1,2-ditetradecanoyl-sn-glycerol 3-phosphate in the cytosol. Diacylglycerol kinase (n-C14:0), encoded by AVL56_RS05235 [WP_057791820_1].
- H+ + Phosphate + Cis-tetradec-7-enoyl-[acyl-carrier protein] (n-C14:1) -> Acyl carrier protein + Tetradecanoyl-phosphate (n-C14:1) in the cytosol. Acyl-(acyl carrier protein):phosphate acyltransferase (C14:1), encoded by acpP [WP_013784457_1] and WP_057792382.1.
- Glycerol 3-phosphate + Tetradecanoyl-phosphate (n-C14:1) -> 1-tetradec-7-enoyl-sn-glycerol 3-phosphate + H+ + Phosphate in the cytosol. Acyl-phosphate:glycerol-3-phosphate acyltransferase (C14:1), encoded by WP_057793869.1.
- 1-tetradec-7-enoyl-sn-glycerol 3-phosphate + Cis-tetradec-7-enoyl-[acyl-carrier protein] (n-C14:1) -> Acyl carrier protein + 1,2-ditetradec-7-enoyl-sn-glycerol 3-phosphate in the cytosol. 1-tetradec-7-enoyl-sn-glycerol 3-phosphate O-acyltransferase (n-C14:1) (EC 2.3.1.51), encoded by AVL56_RS16010 [WP_057789690_1].
- CTP + H+ + 1,2-ditetradec-7-enoyl-sn-glycerol 3-phosphate -> CDP-1,2-ditetradec-7-enoylglycerol + Diphosphate in the cytosol. CDP-diacylglycerol synthetase (n-C14:1) (EC 2.7.7.41), encoded by AVL56_RS04865 [WP_057793430_1].
- CDP-1,2-ditetradec-7-enoylglycerol + Glycerol 3-phosphate -> CMP + H+ + Phosphatidylglycerophosphate (ditetradec-7-enoyl, n-C14:1) in the cytosol. Phosphatidylglycerol synthase (n-C14:1), encoded by pgsA [WP_057791898_1].
- H2O + Phosphatidylglycerophosphate (ditetradec-7-enoyl, n-C14:1) -> Phosphatidylglycerol (ditetradec-7-enoyl, n-C14:1) + Phosphate in the cytosol. Phosphatidylglycerol phosphate phosphatase (n-C14:1), encoded by AVL56_RS13225 [WP_057790715_1].
- CDP-1,2-ditetradec-7-enoylglycerol + L-Serine -> CMP + H+ + Phosphatidylserine (ditetradec-7-enoyl, n-C14:1) in the cytosol. Phosphatidylserine syntase (n-C14:1), no gene assigned.
- H+ + Phosphatidylserine (ditetradec-7-enoyl, n-C14:1) -> CO2 + Phosphatidylethanolamine (ditetradec-7-enoyl, n-C14:1) in the cytosol. Phosphatidylserine decarboxylase (n-C14:1), encoded by WP_057794296.1.
- H2O + 1,2-ditetradec-7-enoyl-sn-glycerol 3-phosphate -> 1,2-Diacyl-sn-glycerol (ditetradec-7-enoyl, n-C14:1) + Phosphate in the cytosol. Phosphatidate phosphatase (n-C14:1), no gene assigned.
- 1,2-Diacyl-sn-glycerol (ditetradec-7-enoyl, n-C14:1) + ATP -> ADP + H+ + 1,2-ditetradec-7-enoyl-sn-glycerol 3-phosphate in the cytosol. Diacylglycerol kinase (n-C14:1), encoded by AVL56_RS05235 [WP_057791820_1].
- H+ + Palmitoyl-ACP (n-C16:0ACP) + Phosphate -> Acyl carrier protein + Hexadecanoyl-phosphate (n-C16:0) in the cytosol. Acyl-(acyl carrier protein):phosphate acyltransferase (C16:0), encoded by acpP [WP_013784457_1] and WP_057792382.1.
- Glycerol 3-phosphate + Hexadecanoyl-phosphate (n-C16:0) -> 1-hexadecanoyl-sn-glycerol 3-phosphate + H+ + Phosphate in the cytosol. Acyl-phosphate:glycerol-3-phosphate acyltransferase (C16:0), encoded by WP_057793869.1.
- 1-hexadecanoyl-sn-glycerol 3-phosphate + Palmitoyl-ACP (n-C16:0ACP) -> Acyl carrier protein + 1,2-dihexadecanoyl-sn-glycerol 3-phosphate in the cytosol. 1-hexadecanoyl-sn-glycerol 3-phosphate O-acyltransferase (n-C16:0) (EC 2.3.1.51), encoded by AVL56_RS16010 [WP_057789690_1].
- CTP + H+ + 1,2-dihexadecanoyl-sn-glycerol 3-phosphate -> CDP-1,2-dihexadecanoylglycerol + Diphosphate in the cytosol. CDP-diacylglycerol synthetase (n-C16:0) (EC 2.7.7.41), encoded by AVL56_RS04865 [WP_057793430_1].
- CDP-1,2-dihexadecanoylglycerol + Myo-Inositol -> CMP + H+ + Phosphatidyl 1D myo inositol in the cytosol. CDPPT160, no gene assigned.
- CDP-1,2-dihexadecanoylglycerol + Glycerol 3-phosphate -> CMP + H+ + Phosphatidylglycerophosphate (dihexadecanoyl, n-C16:0) in the cytosol. Phosphatidylglycerol synthase (n-C16:0) (EC 2.7.8.5), encoded by pgsA [WP_057791898_1].
- H2O + Phosphatidylglycerophosphate (dihexadecanoyl, n-C16:0) -> Phosphatidylglycerol (dihexadecanoyl, n-C16:0) + Phosphate in the cytosol. Phosphatidylglycerol phosphate phosphatase (n-C16:0) (EC 3.1.3.27), encoded by AVL56_RS13225 [WP_057790715_1].
- CDP-1,2-dihexadecanoylglycerol + L-Serine -> CMP + H+ + Phosphatidylserine (dihexadecanoyl, n-C16:0) in the cytosol. Phosphatidylserine syntase (n-C16:0) (EC 2.7.8.8), encoded by pssA [WP_057790750_1].
- H+ + Phosphatidylserine (dihexadecanoyl, n-C16:0) -> CO2 + Phosphatidylethanolamine (dihexadecanoyl, n-C16:0) in the cytosol. Phosphatidylserine decarboxylase (n-C16:0) (EC 4.1.1.65), encoded by WP_057794296.1.
- H+ + Cis-hexadec-9-enoyl-[acyl-carrier protein] (n-C16:1) + Phosphate -> Acyl carrier protein + Hexadecanoyl-phosphate (n-C16:1) in the cytosol. Acyl-(acyl carrier protein):phosphate acyltransferase (C16:1), encoded by acpP [WP_013784457_1] and WP_057792382.1.
- Glycerol 3-phosphate + Hexadecanoyl-phosphate (n-C16:1) -> 1-hexadec-9-enoyl-sn-glycerol 3-phosphate + H+ + Phosphate in the cytosol. Acyl-phosphate:glycerol-3-phosphate acyltransferase (C16:1), encoded by WP_057793869.1.
- 1-hexadec-9-enoyl-sn-glycerol 3-phosphate + Cis-hexadec-9-enoyl-[acyl-carrier protein] (n-C16:1) -> Acyl carrier protein + 1,2-dihexadec-9-enoyl-sn-glycerol 3-phosphate in the cytosol. 1-hexadec-7-enoyl-sn-glycerol 3-phosphate O-acyltransferase (n-C16:1) (EC 2.3.1.51), encoded by AVL56_RS16010 [WP_057789690_1].
- CTP + H+ + 1,2-dihexadec-9-enoyl-sn-glycerol 3-phosphate -> CDP-1,2-dihexadec-9-enoylglycerol + Diphosphate in the cytosol. CDP-diacylglycerol synthetase (n-C16:1) (EC 2.7.7.41), encoded by AVL56_RS04865 [WP_057793430_1].
- CDP-1,2-dihexadec-9-enoylglycerol + Glycerol 3-phosphate -> CMP + H+ + Phosphatidylglycerophosphate (dihexadec-9-enoyl, n-C16:1) in the cytosol. Phosphatidylglycerol synthase (n-C16:1) (EC 2.7.8.5), encoded by pgsA [WP_057791898_1].
- H2O + Phosphatidylglycerophosphate (dihexadec-9-enoyl, n-C16:1) -> Phosphatidylglycerol (dihexadec-9-enoyl, n-C16:1) + Phosphate in the cytosol. Phosphatidylglycerol phosphate phosphatase (n-C16:1) (EC 3.1.3.27), encoded by AVL56_RS13225 [WP_057790715_1].
- CDP-1,2-dihexadec-9-enoylglycerol + L-Serine -> CMP + H+ + Phosphatidylserine (dihexadec-9-enoyl, n-C16:1) in the cytosol. Phosphatidylserine syntase (n-C16:1) (EC 2.7.8.8), encoded by pssA [WP_057790750_1].
- H+ + Phosphatidylserine (dihexadec-9-enoyl, n-C16:1) -> CO2 + Phosphatidylethanolamine (dihexadec-9enoyl, n-C16:1) in the cytosol. Phosphatidylserine decarboxylase (n-C16:1) (EC 4.1.1.65), encoded by WP_057794296.1.
- H+ + Octadecanoyl-ACP (n-C18:0ACP) + Phosphate -> Acyl carrier protein + Octadecanoyl-phosphate (n-C18:0) in the cytosol. Acyl-(acyl carrier protein):phosphate acyltransferase (C18:0), encoded by acpP [WP_013784457_1] and WP_057792382.1.
- Glycerol 3-phosphate + Octadecanoyl-phosphate (n-C18:0) -> 1-octadecanoyl-sn-glycerol 3-phosphate + H+ + Phosphate in the cytosol. Acyl-phosphate:glycerol-3-phosphate acyltransferase (C18:0), encoded by WP_057793869.1.
- 1-octadecanoyl-sn-glycerol 3-phosphate + Octadecanoyl-ACP (n-C18:0ACP) -> Acyl carrier protein + 1,2-dioctadecanoyl-sn-glycerol 3-phosphate in the cytosol. 1-octadecanoyl-sn-glycerol 3-phosphate O-acyltransferase (n-C18:0) (EC 2.3.1.51), encoded by AVL56_RS16010 [WP_057789690_1].
- CTP + H+ + 1,2-dioctadecanoyl-sn-glycerol 3-phosphate -> CDP-1,2-dioctadecanoylglycerol + Diphosphate in the cytosol. CDP-diacylglycerol synthetase (n-C18:0) (EC 2.7.7.41), encoded by AVL56_RS04865 [WP_057793430_1].
- CDP-1,2-dioctadecanoylglycerol + Glycerol 3-phosphate -> CMP + H+ + Phosphatidylglycerophosphate (dioctadecanoyl, n-C18:0) in the cytosol. Phosphatidylglycerol synthase (n-C18:0) (EC 2.7.8.5), encoded by pgsA [WP_057791898_1].
- H2O + Phosphatidylglycerophosphate (dioctadecanoyl, n-C18:0) -> Phosphatidylglycerol (dioctadecanoyl, n-C18:0) + Phosphate in the cytosol. Phosphatidylglycerol phosphate phosphatase (n-C18:0) (EC 3.1.3.27), encoded by AVL56_RS13225 [WP_057790715_1].
- CDP-1,2-dioctadecanoylglycerol + L-Serine -> CMP + H+ + Phosphatidylserine (dioctadecanoyl, n-C18:0) in the cytosol. Phosphatidylserine syntase (n-C18:0) (EC 2.7.8.8), encoded by pssA [WP_057790750_1].
- H+ + Phosphatidylserine (dioctadecanoyl, n-C18:0) -> CO2 + Phosphatidylethanolamine (dioctadecanoyl, n-C18:0) in the cytosol. Phosphatidylserine decarboxylase (n-C18:0) (EC 4.1.1.65), encoded by WP_057794296.1.
- H2O + 1,2-dioctadecanoyl-sn-glycerol 3-phosphate -> 1,2-Diacyl-sn-glycerol (dioctadecanoyl, n-C18:0) + Phosphate in the cytosol. Phosphatidate phosphatase (n-C18:0), no gene assigned.
- 1,2-Diacyl-sn-glycerol (dioctadecanoyl, n-C18:0) + ATP -> ADP + H+ + 1,2-dioctadecanoyl-sn-glycerol 3-phosphate in the cytosol. Diacylglycerol kinase (n-C18:0), encoded by AVL56_RS05235 [WP_057791820_1].
- H+ + Cis-octadec-11-enoyl-[acyl-carrier protein] (n-C18:1) + Phosphate -> Acyl carrier protein + Octadecanoyl-phosphate (n-C18:1) in the cytosol. Acyl-(acyl carrier protein):phosphate acyltransferase (C18:1), encoded by acpP [WP_013784457_1] and WP_057792382.1.
- Glycerol 3-phosphate + Octadecanoyl-phosphate (n-C18:1) -> 1-octadec-11-enoyl-sn-glycerol 3-phosphate + H+ + Phosphate in the cytosol. Acyl-phosphate:glycerol-3-phosphate acyltransferase (C18:1), encoded by WP_057793869.1.
- 1-octadec-11-enoyl-sn-glycerol 3-phosphate + Cis-octadec-11-enoyl-[acyl-carrier protein] (n-C18:1) -> Acyl carrier protein + 1,2-dioctadec-11-enoyl-sn-glycerol 3-phosphate in the cytosol. 1-octadec-7-enoyl-sn-glycerol 3-phosphate O-acyltransferase (n-C18:1) (EC 2.3.1.51), encoded by AVL56_RS16010 [WP_057789690_1].
- CTP + H+ + 1,2-dioctadec-11-enoyl-sn-glycerol 3-phosphate -> CDP-1,2-dioctadec-11-enoylglycerol + Diphosphate in the cytosol. CDP-diacylglycerol synthetase (n-C18:1) (EC 2.7.7.41), encoded by AVL56_RS04865 [WP_057793430_1].
- CDP-1,2-dioctadec-11-enoylglycerol + Glycerol 3-phosphate -> CMP + H+ + Phosphatidylglycerophosphate (dioctadec-11-enoyl, n-C18:1) in the cytosol. Phosphatidylglycerol synthase (n-C18:1) (EC 2.7.8.5), encoded by pgsA [WP_057791898_1].
- H2O + Phosphatidylglycerophosphate (dioctadec-11-enoyl, n-C18:1) -> Phosphatidylglycerol (dioctadec-11-enoyl, n-C18:1) + Phosphate in the cytosol. Phosphatidylglycerol phosphate phosphatase (n-C18:1) (EC 3.1.3.27), encoded by AVL56_RS13225 [WP_057790715_1].
- CDP-1,2-dioctadec-11-enoylglycerol + L-Serine -> CMP + H+ + Phosphatidylserine (dioctadec-11-enoyl, n-C18:1) in the cytosol. Phosphatidylserine syntase (n-C18:1) (EC 2.7.8.8), encoded by pssA [WP_057790750_1].
- H+ + Phosphatidylserine (dioctadec-11-enoyl, n-C18:1) -> CO2 + Phosphatidylethanolamine (dioctadec-11-enoyl, n-C18:1) in the cytosol. Phosphatidylserine decarboxylase (n-C18:1) (EC 4.1.1.65), encoded by WP_057794296.1.
- 1,2-Diacyl-sn-glycerol (dihexadecanoyl, n-C16:0) + ATP -> ADP + H+ + 1,2-dihexadecanoyl-sn-glycerol 3-phosphate in the cytosol. Diacylglycerol kinase (n-C16:0) (EC 2.7.1.107), encoded by AVL56_RS05235 [WP_057791820_1].
- 1,2-Diacyl-sn-glycerol (dihexadec-9-enoyl, n-C16:1) + ATP -> ADP + H+ + 1,2-dihexadec-9-enoyl-sn-glycerol 3-phosphate in the cytosol. Diacylglycerol kinase (n-C16:1), encoded by AVL56_RS05235 [WP_057791820_1].
- Sn-Glycero-3-phosphocholine + H2O -> Choline + Glycerol 3-phosphate + H+ in the periplasm. Glycerophosphodiester phosphodiesterase (Glycerophosphocholine) (EC 3.1.4.46), encoded by glpQ [WP_082604949_1].
- Sn-Glycero-3-phospho-1-inositol + H2O -> Glycerol 3-phosphate + H+ + Myo-Inositol in the periplasm. Glycerophosphodiester phosphodiesterase (Glycerophosphoinositol) (EC 3.1.4.44), encoded by glpQ [WP_082604949_1].
- 2-dodecanoyl-sn-glycerol 3-phosphate + H2O -> Dodecanoate (n-C12:0) + Glycerol 3-phosphate + 2 H+ in the cytosol. Lysophospholipase L2 (2-acylglycerophosphotidate, n-C12:0) (EC 3.1.1.5), encoded by WP_057794312.1.
- 2-Acyl-sn-glycero-3-phosphoethanolamine (n-C12:0) + ATP + Dodecanoate (n-C12:0) -> AMP + Phosphatidylethanolamine (didodecanoyl, n-C12:0) + Diphosphate in the cytosol. 2-acyl-glycerophospho-ethanolamine acyltransferase (n-C12:0), encoded by AVL56_RS12945 [WP_057790808_1].
- 2-Acyl-sn-glycero-3-phosphoglycerol (n-C12:0) + ATP + Dodecanoate (n-C12:0) -> AMP + Phosphatidylglycerol (didodecanoyl, n-C12:0) + Diphosphate in the cytosol. 2-acyl-glycerophospho-glycerol acyltransferase (n-C12:0), encoded by AVL56_RS12945 [WP_057790808_1].
- Dodecanoyl-ACP (n-C12:0ACP) + Glycerol 3-phosphate -> 1-dodecanoyl-sn-glycerol 3-phosphate + Acyl carrier protein in the cytosol. Glycerol-3-phosphate acyltransferase (C12:0) (EC 2.3.1.15), encoded by WP_057795158.1 or (acpP [WP_013784457_1] and WP_057795158.1).
- Glycerol 3-phosphate + Myristoyl-ACP (n-C14:0ACP) -> 1-tetradecanoyl-sn-glycerol 3-phosphate + Acyl carrier protein in the cytosol. Glycerol-3-phosphate acyltransferase (C14:0) (EC 2.3.1.15), encoded by WP_057795158.1 or (acpP [WP_013784457_1] and WP_057795158.1).
- Glycerol 3-phosphate + Cis-tetradec-7-enoyl-[acyl-carrier protein] (n-C14:1) -> 1-tetradec-7-enoyl-sn-glycerol 3-phosphate + Acyl carrier protein in the cytosol. Glycerol-3-phosphate acyltransferase (C14:1) (EC 2.3.1.15), encoded by WP_057795158.1 or (acpP [WP_013784457_1] and WP_057795158.1).
- Glycerol 3-phosphate + Palmitoyl-ACP (n-C16:0ACP) -> 1-hexadecanoyl-sn-glycerol 3-phosphate + Acyl carrier protein in the cytosol. Glycerol-3-phosphate acyltransferase (C16:0) (EC 2.3.1.15), encoded by WP_057795158.1 or (acpP [WP_013784457_1] and WP_057795158.1).
- Glycerol 3-phosphate + Cis-hexadec-9-enoyl-[acyl-carrier protein] (n-C16:1) -> 1-hexadec-9-enoyl-sn-glycerol 3-phosphate + Acyl carrier protein in the cytosol. Glycerol-3-phosphate acyltransferase (C16:1) (EC 2.3.1.15), encoded by WP_057795158.1 or (acpP [WP_013784457_1] and WP_057795158.1).
- Glycerol 3-phosphate + Octadecanoyl-ACP (n-C18:0ACP) -> 1-octadecanoyl-sn-glycerol 3-phosphate + Acyl carrier protein in the cytosol. Glycerol-3-phosphate acyltransferase (C18:0) (EC 2.3.1.15), encoded by WP_057795158.1 or (acpP [WP_013784457_1] and WP_057795158.1).
- Glycerol 3-phosphate + Cis-octadec-11-enoyl-[acyl-carrier protein] (n-C18:1) -> 1-octadec-11-enoyl-sn-glycerol 3-phosphate + Acyl carrier protein in the cytosol. Glycerol-3-phosphate acyltransferase (C18:1) (EC 2.3.1.15), encoded by WP_057795158.1 or (acpP [WP_013784457_1] and WP_057795158.1).
- Glycerol 3-phosphate + Nicotinamide adenine dinucleotide <-> Dihydroxyacetone phosphate + H+ + Nicotinamide adenine dinucleotide - reduced in the cytosol. Glycerol-3-phosphate dehydrogenase (NAD) (EC 1.1.1.94), encoded by AVL56_RS10800 [WP_057791611_1].
- Dihydroxyacetone phosphate + H+ + Nicotinamide adenine dinucleotide phosphate - reduced -> Glycerol 3-phosphate + Nicotinamide adenine dinucleotide phosphate in the cytosol. Glycerol-3-phosphate dehydrogenase (NADP) (EC 1.1.1.94), encoded by WP_057796402.1.
- 2-tetradecanoyl-sn-glycerol 3-phosphate + H2O -> Glycerol 3-phosphate + 2 H+ + Tetradecanoate (n-C14:0) in the cytosol. Lysophospholipase L2 (2-acylglycerophosphotidate, n-C14:0) (EC 3.1.1.5), encoded by WP_057794312.1.
- 2-Acyl-sn-glycero-3-phosphoethanolamine (n-C14:0) + ATP + Tetradecanoate (n-C14:0) -> AMP + Phosphatidylethanolamine (ditetradecanoyl, n-C14:0) + Diphosphate in the cytosol. 2-acyl-glycerophospho-ethanolamine acyltransferase (n-C14:0), encoded by AVL56_RS12945 [WP_057790808_1].
- 2-Acyl-sn-glycero-3-phosphoglycerol (n-C14:0) + ATP + Tetradecanoate (n-C14:0) -> AMP + Phosphatidylglycerol (ditetradecanoyl, n-C14:0) + Diphosphate in the cytosol. 2-acyl-glycerophospho-glycerol acyltransferase (n-C14:0), encoded by AVL56_RS12945 [WP_057790808_1].
- 2-tetradec-7-enoyl-sn-glycerol 3-phosphate + H2O -> Glycerol 3-phosphate + 2 H+ + Tetradecenoate (n-C14:1) in the cytosol. Lysophospholipase L2 (2-acylglycerophosphotidate, n-C14:1) (EC 3.1.1.5), encoded by WP_057794312.1.
- 2-Acyl-sn-glycero-3-phosphoethanolamine (n-C14:1) + ATP + Tetradecenoate (n-C14:1) -> AMP + Phosphatidylethanolamine (ditetradec-7-enoyl, n-C14:1) + Diphosphate in the cytosol. 2-acyl-glycerophospho-ethanolamine acyltransferase (n-C14:1), encoded by AVL56_RS12945 [WP_057790808_1].
- 2-Acyl-sn-glycero-3-phosphoglycerol (n-C14:1) + ATP + Tetradecenoate (n-C14:1) -> AMP + Phosphatidylglycerol (ditetradec-7-enoyl, n-C14:1) + Diphosphate in the cytosol. 2-acyl-glycerophospho-glycerol acyltransferase (n-C14:1), encoded by AVL56_RS12945 [WP_057790808_1].
- 2-hexadecanoyl-sn-glycerol 3-phosphate + H2O -> Glycerol 3-phosphate + 2 H+ + Hexadecanoate (n-C16:0) in the cytosol. Lysophospholipase L2 (2-acylglycerophosphotidate, n-C16:0) (EC 3.1.1.5), encoded by WP_057794312.1.
- 2-Acyl-sn-glycero-3-phosphoethanolamine (n-C16:0) + ATP + Hexadecanoate (n-C16:0) -> AMP + Phosphatidylethanolamine (dihexadecanoyl, n-C16:0) + Diphosphate in the cytosol. 2-acyl-glycerophospho-ethanolamine acyltransferase (n-C16:0) (EC 2.3.1.40), encoded by AVL56_RS12945 [WP_057790808_1].
- 2-Acyl-sn-glycero-3-phosphoglycerol (n-C16:0) + ATP + Hexadecanoate (n-C16:0) -> AMP + Phosphatidylglycerol (dihexadecanoyl, n-C16:0) + Diphosphate in the cytosol. 2-acyl-glycerophospho-glycerol acyltransferase (n-C16:0), encoded by AVL56_RS12945 [WP_057790808_1].
- 2-hexadec-9-enoyl-sn-glycerol 3-phosphate + H2O -> Glycerol 3-phosphate + 2 H+ + Hexadecenoate (n-C16:1) in the cytosol. Lysophospholipase L2 (2-acylglycerophosphotidate, n-C16:1), encoded by WP_057794312.1.
- 2-Acyl-sn-glycero-3-phosphoethanolamine (n-C16:1) + ATP + Hexadecenoate (n-C16:1) -> AMP + Phosphatidylethanolamine (dihexadec-9enoyl, n-C16:1) + Diphosphate in the cytosol. 2-acyl-glycerophospho-ethanolamine acyltransferase (n-C16:1), encoded by AVL56_RS12945 [WP_057790808_1].
- 2-Acyl-sn-glycero-3-phosphoglycerol (n-C16:1) + ATP + Hexadecenoate (n-C16:1) -> AMP + Phosphatidylglycerol (dihexadec-9-enoyl, n-C16:1) + Diphosphate in the cytosol. 2-acyl-glycerophospho-glycerol acyltransferase (n-C16:1), encoded by AVL56_RS12945 [WP_057790808_1].
- 2-octadecanoyl-sn-glycerol 3-phosphate + H2O -> Glycerol 3-phosphate + 2 H+ + Octadecanoate (n-C18:0) in the cytosol. Lysophospholipase L2 (2-acylglycerophosphotidate, n-C18:0) (EC 3.1.1.5), encoded by WP_057794312.1.
- 2-Acyl-sn-glycero-3-phosphoethanolamine (n-C18:0) + ATP + Octadecanoate (n-C18:0) -> AMP + Phosphatidylethanolamine (dioctadecanoyl, n-C18:0) + Diphosphate in the cytosol. 2-acyl-glycerophospho-ethanolamine acyltransferase (n-C18:0) (EC 2.3.1.40), encoded by AVL56_RS12945 [WP_057790808_1].
- 2-Acyl-sn-glycero-3-phosphoglycerol (n-C18:0) + ATP + Octadecanoate (n-C18:0) -> AMP + Phosphatidylglycerol (dioctadecanoyl, n-C18:0) + Diphosphate in the cytosol. 2-acyl-glycerophospho-glycerol acyltransferase (n-C18:0), encoded by AVL56_RS12945 [WP_057790808_1].